# Riboflavin metabolism - Desulforamulus ferrireducens
KEGG pathway dfg00740
Organism: Desulforamulus ferrireducens (Prokaryotes > Bacteria > Clostridia > Desulforamulus)
The steps and any description are KEGG's general ones. This genome's genes are matched to them by orthology.
Class: Metabolism > Metabolism of cofactors and vitamins

Riboflavin biosynthesis, plants and bacteria, GTP => riboflavin/FMN/FAD (module M00125, partly present):
Step 1: GTP => 2,5-Diamino-6-(5-phospho-D-ribosylamino)pyrimidin-4(3H)-one. GTP + 4 H2O <=> Formate + 2,5-Diamino-6-(5-phospho-D-ribosylamino)pyrimidin-4(3H)-one + 2 Orthophosphate (R00425, EC 3.5.4.25). Catalysed by 3,4-dihydroxy 2-butanone 4-phosphate synthase / GTP cyclohydrolase II: B0537_10460.
Step 2: 2,5-Diamino-6-(5-phospho-D-ribosylamino)pyrimidin-4(3H)-one => 5-Amino-6-(5'-phosphoribosylamino)uracil. 2,5-Diamino-6-(5-phospho-D-ribosylamino)pyrimidin-4(3H)-one + H2O <=> 5-Amino-6-(5'-phosphoribosylamino)uracil + Ammonia (R03459, EC 3.5.4.26). Catalysed by diaminohydroxyphosphoribosylaminopyrimidine deaminase / 5-amino-6-(5-phosphoribosylamino)uracil reductase: B0537_10470.
Step 3: 5-Amino-6-(5'-phosphoribosylamino)uracil => 5-Amino-6-(5'-phospho-D-ribitylamino)uracil. 5-Amino-6-(5'-phospho-D-ribitylamino)uracil + NADP+ <=> 5-Amino-6-(5'-phosphoribosylamino)uracil + NADPH + H+ (R03458, EC 1.1.1.193). Catalysed by diaminohydroxyphosphoribosylaminopyrimidine deaminase / 5-amino-6-(5-phosphoribosylamino)uracil reductase: B0537_10470.
Step 4: 5-Amino-6-(5'-phospho-D-ribitylamino)uracil => 5-Amino-6-(1-D-ribitylamino)uracil. Reaction R07280. No gene is listed for this step.
Step 5: New starting compound: D-Ribulose 5-phosphate => L-3,4-Dihydroxybutan-2-one 4-phosphate. D-Ribulose 5-phosphate <=> L-3,4-Dihydroxybutan-2-one 4-phosphate + Formate (R07281, EC 4.1.99.12). Catalysed by 3,4-dihydroxy 2-butanone 4-phosphate synthase / GTP cyclohydrolase II: B0537_10460.
Step 6: 5-Amino-6-(1-D-ribitylamino)uracil + L-3,4-Dihydroxybutan-2-one 4-phosphate => 6,7-Dimethyl-8-(D-ribityl)lumazine. 5-Amino-6-(1-D-ribitylamino)uracil + L-3,4-Dihydroxybutan-2-one 4-phosphate <=> 6,7-Dimethyl-8-(D-ribityl)lumazine + 2 H2O + Orthophosphate (R04457, EC 2.5.1.78). Catalysed by 6,7-dimethyl-8-ribityllumazine synthase: B0537_10455.
Step 7: 6,7-Dimethyl-8-(D-ribityl)lumazine => Riboflavin. 2 6,7-Dimethyl-8-(D-ribityl)lumazine <=> Riboflavin + 5-Amino-6-(1-D-ribitylamino)uracil (R00066, EC 2.5.1.9). Catalysed by riboflavin synthase: B0537_10465.
Step 8: Riboflavin => FMN. ATP + Riboflavin <=> ADP + FMN (R00549, EC 2.7.1.26). Catalysed by riboflavin kinase / FMN adenylyltransferase: B0537_09675.
Step 9: FMN => FAD. ATP + FMN <=> Diphosphate + FAD (R00161, EC 2.7.7.2). Catalysed by riboflavin kinase / FMN adenylyltransferase: B0537_09675.

Further reactions:
* Dimethylallyl diphosphate => Dimethylallyl phosphate. Dimethylallyl diphosphate + H2O <=> Dimethylallyl phosphate + Orthophosphate (R12896, EC 3.6.1.-). Catalysed by ADP-ribose diphosphatase: B0537_09410.
* Prenol => Dimethylallyl phosphate. Prenol + ATP <=> Dimethylallyl phosphate + ADP (R12897, EC 2.7.1.-). Catalysed by hydroxyethylthiazole kinase: B0537_00155.
